A KEGG organism pathway
Organism: Denitrobacterium detoxificans (Prokaryotes > Bacteria > Actinomycetota > Denitrobacterium)
The steps and any description are KEGG's general ones. This genome's genes are matched to them by orthology.

## Reactions
* beta-Alanine => Pantothenate. ATP + (R)-Pantoate + beta-Alanine <=> AMP + Diphosphate + Pantothenate (R02473, EC 6.3.2.1). Catalysed by pantoate--beta-alanine ligase: AAY81_06270.
* L-Aspartate => beta-Alanine. L-Aspartate <=> beta-Alanine + CO2 (R00489, EC 4.1.1.11). Catalysed by aspartate 1-decarboxylase: AAY81_06275.

The pathway described above: beta-Alanine metabolism - Denitrobacterium detoxificans
KEGG pathway ddt00410
Class: Metabolism > Metabolism of other amino acids
